S-adenosyl-L-methionine biosynthesis in Humibacter ginsenosidimutans

Class: Amino-acid biosynthesis. Proteins placed by automatic annotation (unreviewed entries).

Sub-pathway: S-adenosyl-L-methionine from L-methionine
Step 1 of 1: methionine adenosyltransferase (EC 2.5.1.6). Genes: metK (FPZ11_02600, A0A5B8LZN4)
  L-methionine + ATP + H2O = S-adenosyl-L-methionine + phosphate + diphosphate [RHEA:21080]
